A KEGG organism pathway
Organism: Myxine glutinosa (Atlantic hagfish)
Projected from a reference pathway through KEGG orthologs, so not all of it need apply to this organism.
Only part of this genome's gene assignments is listed here.

Reaction sequence 1 (genes listed for only part of it):
1) Palmitoyl-CoA => trans-Hexadec-2-enoyl-CoA. Palmitoyl-CoA + FAD <=> trans-Hexadec-2-enoyl-CoA + FADH2 (R01279, EC 1.3.3.6). Catalysed by acyl-CoA oxidase: ACOX3 (137418466), ACOX1 (137430171).
2) trans-Hexadec-2-enoyl-CoA <=> (S)-3-Hydroxyhexadecanoyl-CoA. Reaction R04738.
3) (S)-3-Hydroxyhexadecanoyl-CoA <=> 3-Oxopalmitoyl-CoA. Reaction R04737.
4) 3-Oxopalmitoyl-CoA <=> Tetradecanoyl-CoA + Acetyl-CoA. Tetradecanoyl-CoA + Acetyl-CoA <=> CoA + 3-Oxopalmitoyl-CoA (R03991, EC 2.3.1.16). Catalysed by acetyl-CoA acyltransferase 2: ACAA2 (137436441).
5) Tetradecanoyl-CoA => trans-Tetradec-2-enoyl-CoA. Tetradecanoyl-CoA + FAD <=> trans-Tetradec-2-enoyl-CoA + FADH2 (R03990, EC 1.3.3.6). Catalysed by acyl-CoA oxidase: ACOX3, ACOX1.
6) trans-Tetradec-2-enoyl-CoA <=> (S)-3-Hydroxytetradecanoyl-CoA. Reaction R04740.
7) (S)-3-Hydroxytetradecanoyl-CoA <=> 3-Oxotetradecanoyl-CoA. Reaction R04739.
8) 3-Oxotetradecanoyl-CoA <=> Lauroyl-CoA + Acetyl-CoA. Lauroyl-CoA + Acetyl-CoA <=> CoA + 3-Oxotetradecanoyl-CoA (R03858, EC 2.3.1.16). Catalysed by acetyl-CoA acyltransferase 2: ACAA2.
9) Lauroyl-CoA => 2-trans-Dodecenoyl-CoA. Lauroyl-CoA + FAD <=> 2-trans-Dodecenoyl-CoA + FADH2 (R03857, EC 1.3.3.6). Catalysed by acyl-CoA oxidase: ACOX3, ACOX1.
10) 2-trans-Dodecenoyl-CoA <=> (S)-3-Hydroxydodecanoyl-CoA. Reaction R04170.
11) (S)-3-Hydroxydodecanoyl-CoA <=> 3-Oxododecanoyl-CoA. Reaction R04741.
12) 3-Oxododecanoyl-CoA <=> Decanoyl-CoA + Acetyl-CoA. Decanoyl-CoA + Acetyl-CoA <=> CoA + 3-Oxododecanoyl-CoA (R04742, EC 2.3.1.16). Catalysed by acetyl-CoA acyltransferase 2: ACAA2.
13) Decanoyl-CoA => trans-Dec-2-enoyl-CoA. Decanoyl-CoA + FAD <=> trans-Dec-2-enoyl-CoA + FADH2 (R04754, EC 1.3.3.6). Catalysed by acyl-CoA oxidase: ACOX3, ACOX1.
14) trans-Dec-2-enoyl-CoA <=> (S)-Hydroxydecanoyl-CoA. Reaction R04744.
15) (S)-Hydroxydecanoyl-CoA <=> 3-Oxodecanoyl-CoA. Reaction R04743.
16) 3-Oxodecanoyl-CoA <=> Octanoyl-CoA + Acetyl-CoA. Octanoyl-CoA + Acetyl-CoA <=> CoA + 3-Oxodecanoyl-CoA (R03778, EC 2.3.1.16). Catalysed by acetyl-CoA acyltransferase 2: ACAA2.
17) Octanoyl-CoA => trans-Oct-2-enoyl-CoA. Octanoyl-CoA + FAD <=> trans-Oct-2-enoyl-CoA + FADH2 (R03777, EC 1.3.3.6). Catalysed by acyl-CoA oxidase: ACOX3, ACOX1.
18) trans-Oct-2-enoyl-CoA <=> (S)-3-Hydroxyoctanoyl-CoA. Reaction R04746.
19) (S)-3-Hydroxyoctanoyl-CoA <=> 3-Oxooctanoyl-CoA. Reaction R04745.
20) 3-Oxooctanoyl-CoA <=> Hexanoyl-CoA + Acetyl-CoA. Hexanoyl-CoA + Acetyl-CoA <=> CoA + 3-Oxooctanoyl-CoA (R04747, EC 2.3.1.16). Catalysed by acetyl-CoA acyltransferase 2: ACAA2.
21) Hexanoyl-CoA => trans-Hex-2-enoyl-CoA. Hexanoyl-CoA + FAD <=> trans-Hex-2-enoyl-CoA + FADH2 (R04751, EC 1.3.3.6). Catalysed by acyl-CoA oxidase: ACOX3, ACOX1.
22) trans-Hex-2-enoyl-CoA <=> (S)-Hydroxyhexanoyl-CoA. Reaction R04749.
23) (S)-Hydroxyhexanoyl-CoA <=> 3-Oxohexanoyl-CoA. Reaction R04748.
24) 3-Oxohexanoyl-CoA <=> Butanoyl-CoA + Acetyl-CoA. Acetyl-CoA + Butanoyl-CoA <=> CoA + 3-Oxohexanoyl-CoA (R01177, EC 2.3.1.16). Catalysed by acetyl-CoA acyltransferase 2: ACAA2.
25) Butanoyl-CoA => Crotonoyl-CoA. Butanoyl-CoA + FAD <=> FADH2 + Crotonoyl-CoA (R01175, EC 1.3.3.6). Catalysed by acyl-CoA oxidase: ACOX3, ACOX1.
26) Crotonoyl-CoA <=> (S)-3-Hydroxybutanoyl-CoA. Reaction R03026.
27) (S)-3-Hydroxybutanoyl-CoA <=> Acetoacetyl-CoA. Reaction R01975.
28) Acetoacetyl-CoA <=> Acetyl-CoA. 2 Acetyl-CoA <=> CoA + Acetoacetyl-CoA (R00238, EC 2.3.1.16). Catalysed by acetyl-CoA acyltransferase 2: ACAA2.

Further reactions:
Aldehyde <=> Fatty acid. Aldehyde + NAD+ + H2O <=> Fatty acid + NADH + H+ (R00631, EC 1.2.1.3). Catalysed by aldehyde dehydrogenase family 9 member A1: ALDH9A1 (137432805).

This pathway is Fatty acid degradation - Myxine glutinosa (Atlantic hagfish).
KEGG pathway mglt00071
Class: Metabolism > Lipid metabolism
